One carbon pool by folate - Azoarcus sp. DD4
KEGG pathway azr00670
Organism: Azoarcus sp. DD4 (Prokaryotes > Bacteria > Betaproteobacteria > Azoarcus)
Genes are placed on KEGG's reference pathway by orthology. The organism may not use every step.
Class: Metabolism > Metabolism of cofactors and vitamins

## C1-unit interconversion, prokaryotes (module M00140, partly present)
(1) Tetrahydrofolate <=> 5,10-Methylenetetrahydrofolate. 5,10-Methylenetetrahydrofolate + Glycine + H2O <=> Tetrahydrofolate + L-Serine (R00945, EC 2.1.2.1). Catalysed by glycine hydroxymethyltransferase: glyA (CJ010_17595).
(2) 5,10-Methylenetetrahydrofolate <=> 5,10-Methenyltetrahydrofolate. 5,10-Methylenetetrahydrofolate + NADP+ <=> 5,10-Methenyltetrahydrofolate + NADPH (R01220, EC 1.5.1.5). Catalysed by methylenetetrahydrofolate dehydrogenase (NADP+) / methenyltetrahydrofolate cyclohydrolase: CJ010_08605.
(3) 5,10-Methenyltetrahydrofolate <=> 10-Formyltetrahydrofolate. 5,10-Methenyltetrahydrofolate + H2O <=> 10-Formyltetrahydrofolate + H+ (R01655, EC 3.5.4.9). Catalysed by methylenetetrahydrofolate dehydrogenase (NADP+) / methenyltetrahydrofolate cyclohydrolase: CJ010_08605.
(4) 10-Formyltetrahydrofolate <=> Tetrahydrofolate. Reaction R00943. No gene is listed for this step.

## Further reactions
5-Methyltetrahydrofolate <=> Tetrahydrofolate. 5-Methyltetrahydrofolate + L-Homocysteine <=> Tetrahydrofolate + L-Methionine (R00946, EC 2.1.1.13). Catalysed by 5-methyltetrahydrofolate--homocysteine methyltransferase: CJ010_22720.
Tetrahydrofolate <=> 5,10-Methylenetetrahydrofolate. [Protein]-S8-aminomethyldihydrolipoyllysine + Tetrahydrofolate <=> Dihydrolipoylprotein + 5,10-Methylenetetrahydrofolate + Ammonia (R04125, EC 2.1.2.10). Catalysed by glycine cleavage system T protein (aminomethyltransferase): gcvT (CJ010_07810).
5,10-Methylenetetrahydrofolate <=> Dihydrofolate. dUMP + 5,10-Methylenetetrahydrofolate <=> Dihydrofolate + dTMP (R02101, EC 2.1.1.45). Catalysed by thymidylate synthase: CJ010_19700.
Dihydrofolate <=> Tetrahydrofolate. Tetrahydrofolate + NAD+ <=> Dihydrofolate + NADH + H+ (R00936, EC 1.5.1.3). Catalysed by dihydrofolate reductase: CJ010_19705.
Dihydrofolate <=> Tetrahydrofolate. Tetrahydrofolate + NADP+ <=> Dihydrofolate + NADPH + H+ (R00939, EC 1.5.1.3). Catalysed by dihydrofolate reductase: CJ010_19705.
5,10-Methylenetetrahydrofolate => 5-Methyltetrahydrofolate. 5-Methyltetrahydrofolate + NAD+ <=> 5,10-Methylenetetrahydrofolate + NADH + H+ (R07168, EC 1.5.1.54). Catalysed by methylenetetrahydrofolate reductase (NADH): metF (CJ010_03795).
5,10-Methenyltetrahydrofolate => Folinic acid. Folinic acid <=> 5,10-Methenyltetrahydrofolate + H2O (R02300, EC 2.1.2.10). Catalysed by glycine cleavage system T protein (aminomethyltransferase): gcvT.
5,10-Methenyltetrahydrofolate => Tetrahydrofolate. 5'-Phosphoribosylglycinamide + 5,10-Methenyltetrahydrofolate + H2O <=> 5'-Phosphoribosyl-N-formylglycinamide + Tetrahydrofolate (R04326, EC 2.1.2.2). Catalysed by phosphoribosylglycinamide formyltransferase 1: CJ010_19300.
10-Formyltetrahydrofolate => Tetrahydrofolate. 10-Formyltetrahydrofolate + H2O <=> Formate + Tetrahydrofolate (R00944, EC 3.5.1.10). Catalysed by formyltetrahydrofolate deformylase: purU (CJ010_22795).
10-Formyltetrahydrofolate => Tetrahydrofolate. L-Methionyl-tRNA + 10-Formyltetrahydrofolate <=> Tetrahydrofolate + N-Formylmethionyl-tRNA (R03940, EC 2.1.2.9). Catalysed by methionyl-tRNA formyltransferase: CJ010_00525.
10-Formyltetrahydrofolate <=> Tetrahydrofolate. 10-Formyltetrahydrofolate + 5'-Phosphoribosylglycinamide <=> Tetrahydrofolate + 5'-Phosphoribosyl-N-formylglycinamide (R04325, EC 2.1.2.2). Catalysed by phosphoribosylglycinamide formyltransferase 1: CJ010_19300.
10-Formyltetrahydrofolate <=> Tetrahydrofolate. 10-Formyltetrahydrofolate + 1-(5'-Phosphoribosyl)-5-amino-4-imidazolecarboxamide <=> Tetrahydrofolate + 1-(5'-Phosphoribosyl)-5-formamido-4-imidazolecarboxamide (R04560, EC 2.1.2.3). Catalysed by phosphoribosylaminoimidazolecarboxamide formyltransferase / IMP cyclohydrolase: CJ010_18130.
Folate => Tetrahydrofolate. Tetrahydrofolate + 2 NAD+ <=> Folate + 2 NADH + 2 H+ (R00937, EC 1.5.1.3). Catalysed by dihydrofolate reductase: CJ010_19705.
Folate => Tetrahydrofolate. Tetrahydrofolate + 2 NADP+ <=> Folate + 2 NADPH + 2 H+ (R00940, EC 1.5.1.3). Catalysed by dihydrofolate reductase: CJ010_19705.
Folate <=> Dihydrofolate. Dihydrofolate + NAD+ <=> Folate + NADH + H+ (R02235, EC 1.5.1.3). Catalysed by dihydrofolate reductase: CJ010_19705.
Folate <=> Dihydrofolate. Dihydrofolate + NADP+ <=> Folate + NADPH + H+ (R02236, EC 1.5.1.3). Catalysed by dihydrofolate reductase: CJ010_19705.

## Modules complete in this genome
Tetrahydrofolate biosynthesis, GTP => THF (M00126)
Glycine cleavage system (M00621)
